Acetyl-CoA biosynthesis in Liquorilactobacillus nagelii

Class: Metabolic intermediate biosynthesis. Proteins placed by automatic annotation (unreviewed entries).

Sub-pathway: acetyl-CoA from acetate
Step 1 of 2: acetate kinase (EC 2.7.2.1). Genes: ackA (BSQ50_07705, A0A3Q8CCC2), ackA (BSQ50_09355, A0A3Q8CHC7), ackA (BSQ50_01685, A0A3Q8CLG8), ackA (BSQ50_04570, A0A3S6R0C1), ackA (BSQ50_08365, A0A3S6R1T8)
  acetate + ATP = acetyl phosphate + ADP [RHEA:11352]
